Organism: Halarsenatibacter silvermanii. Proteins placed by automatic annotation (unreviewed entries).

Sub-pathway: 5-phospho-alpha-D-ribose 1-diphosphate from D-ribose 5-phosphate (route I)
Step 1 of 1: ribose-phosphate diphosphokinase (EC 2.7.6.1). Genes: prs (SAMN04488692_11644, A0A1G9QDD7)
  D-ribose 5-phosphate + ATP = 5-phospho-alpha-D-ribose 1-diphosphate + AMP + H(+) [RHEA:15609]

Not placed at a step:
Member: phosphopentomutase (EC 5.4.2.7). Genes: deoB (SAMN04488692_11335, A0A1G9PJP6)
  2-deoxy-alpha-D-ribose 1-phosphate = 2-deoxy-D-ribose 5-phosphate [RHEA:27658]
  alpha-D-ribose 1-phosphate = D-ribose 5-phosphate [RHEA:18793]

Pathway: 5-phospho-alpha-D-ribose 1-diphosphate biosynthesis (metabolic intermediate biosynthesis) in Halarsenatibacter silvermanii.
